One subsystem of EMBL GEMs Arenibacter algicola SMS7, a genome-scale metabolic model of Arenibacter algicola SMS7: 3 reactions and 3 genes.
The model file names no subsystems; reactions are grouped by the subsystem or pathway that their identifiers have in BiGG, VMH, KEGG or MetaCyc, so a group may be only a fragment of its pathway.

1. Formate Dehydrogenase (ferrocytochrome c6) (periplasm)
   Formate [cytosol] + 2 Ferricytochrome c6 [periplasm] → CO2 [cytosol] + H+ [cytosol] + 2 Ferrocytochrome c6 [periplasm]

2. Glycine oxidase, EC 1.4.3.19, 1.4.3.3
   Glycine + H2O + O2 → Glyoxylate + Hydrogen peroxide + Ammonium  (cytosol)
   Genes: WP_093978287.1

3. Glyoxylate oxidase
   Glyoxylate + H2O + NAD+ → 2 H+ + NADH + Oxalate  (cytosol)
   Genes: WP_093977172.1 or WP_093980469.1

Subsystem: Glyoxylate and dicarboxylate metabolism